Carbohydrate-active enzymes of one genome, by CAZy family (locus or protein name [GenBank protein]).
Glycoside Hydrolases (GH) in 5 proteins; GlycosylTransferases (GT) in 5 proteins; Carbohydrate-Binding Modules (CBM) in 7 proteins

GH23
  KD949_00210 [QUL05066.1]
GH23+CBM50+CBM50
  KD949_03120 [QUL04667.1]
GH57
  KD949_00765 [QUL05161.1]
  KD949_01775 [QUL05332.1]
GH63
  KD949_04630 [QUL04935.1]
GT26
  KD949_01415 [QUL05270.1]
GT28
  KD949_02600 (MurG) [QUL05471.1]
GT51
  KD949_03545 [QUL04739.1]
GT119
  KD949_02480 (RodA) [QUL05454.1]
  KD949_01920 (FtsW) [QUL05356.1]
CBM50
  KD949_01320 [QUL05255.1]
  KD949_00205 [QUL05065.1]
  KD949_00805 [QUL05169.1]
  KD949_03550 [QUL05526.1]
CBM50+CBM50
  KD949_04305 [QUL04877.1]
  KD949_02195 [QUL05405.1]

The entry described above is Treponema pallidum Japan346e.